Organism: Geovibrio thiophilus DSM 11263, genome GCF_004087915.1 (Deferribacterota); 31 of 33 orthologous groups of one pathway present.

- RplA, Ribosomal protein L1 (COG0081): EP073_RS04950 (WP_128466055.1, 232 aa)
- RplB, Ribosomal protein L2 (COG0090): EP073_RS05015 (WP_128466067.1, 275 aa)
- RplC, Ribosomal protein L3 (COG0087): EP073_RS05000 (WP_128466064.1, 210 aa)
- RplD, Ribosomal protein L4 (COG0088): EP073_RS05005 (WP_128466065.1, 207 aa)
- RplE, Ribosomal protein L5 (COG0094): EP073_RS05060 (WP_128466076.1, 184 aa)
- RplF, Ribosomal protein L6P/L9E (COG0097): EP073_RS05075 (WP_128466079.1, 179 aa)
- RplI, Ribosomal protein L9 (COG0359): EP073_RS00595 (WP_128465237.1, 147 aa)
- RplJ, Ribosomal protein L10 (COG0244): EP073_RS04955 (WP_128466056.1, 172 aa)
- RplK, Ribosomal protein L11 (COG0080): EP073_RS04945 (WP_128466054.1, 141 aa)
- RplL, Ribosomal protein L7/L12 (COG0222): EP073_RS04960 (WP_128466057.1, 126 aa)
- RplM, Ribosomal protein L13 (COG0102): EP073_RS12150 (WP_128467433.1, 142 aa)
- RplN, Ribosomal protein L14 (COG0093): EP073_RS05050 (WP_128466074.1, 123 aa)
- RplO, Ribosomal protein L15 (COG0200): EP073_RS05090 (WP_128466082.1, 149 aa)
- RplP, Ribosomal protein L16/L10AE (COG0197): EP073_RS05035 (WP_128466071.1, 140 aa)
- RplQ, Ribosomal protein L17 (COG0203): EP073_RS05140 (WP_128466092.1, 118 aa)
- RplR, Ribosomal protein L18 (COG0256): EP073_RS05080 (WP_283808388.1, 118 aa)
- RplS, Ribosomal protein L19 (COG0335): EP073_RS12145 (WP_128467432.1, 118 aa)
- RplT, Ribosomal protein L20 (COG0292): EP073_RS10675 (WP_128467133.1, 115 aa)
- RplU, Ribosomal protein L21 (COG0261): EP073_RS02140 (WP_128465523.1, 103 aa)
- RplV, Ribosomal protein L22 (COG0091): EP073_RS05025 (WP_128466069.1, 110 aa)
- RplW, Ribosomal protein L23 (COG0089): EP073_RS05010 (WP_128466066.1, 93 aa)
- RplX, Ribosomal protein L24 (COG0198): EP073_RS05055 (WP_128466075.1, 109 aa)
- RpmA, Ribosomal protein L27 (COG0211): EP073_RS02145 (WP_128465524.1, 89 aa)
- RpmB, Ribosomal protein L28 (COG0227): EP073_RS12605 (WP_128467519.1, 62 aa)
- RpmC, Ribosomal protein L29 (COG0255): EP073_RS05040 (WP_128466072.1, 65 aa)
- RpmE, Ribosomal protein L31 (COG0254): EP073_RS11715 (WP_128467335.1, 70 aa)
- RpmF, Ribosomal protein L32 (COG0333): EP073_RS00345 (WP_128465190.1, 60 aa)
- RpmG, Ribosomal protein L33 (COG0267): EP073_RS04925 (WP_128466051.1, 49 aa)
- RpmH, Ribosomal protein L34 (COG0230): EP073_RS02135 (WP_206617518.1, 41 aa)
- RpmI, Ribosomal protein L35 (COG0291): EP073_RS10680 (WP_128467134.1, 65 aa)
- RpmJ, Ribosomal protein L36 (COG0257): EP073_RS05115 (WP_128466087.1, 37 aa)
Not found in this genome: RplY (COG1825), RpmD (COG1841)

Pathway or system: Ribosome 50S subunit.
